IMP biosynthesis via de novo pathway in Sphingopyxis terrae subsp. ummariensis

Class: Purine metabolism. Proteins placed by automatic annotation (unreviewed entries).

Sub-pathway: IMP from 5-formamido-1-(5-phospho-D-ribosyl)imidazole-4-carboxamide
Step 1 of 1: IMP cyclohydrolase (EC 3.5.4.10); phosphoribosylaminoimidazolecarboxamide formyltransferase (EC 2.1.2.3). Genes: purH (SAMN06295984_1468, A0A1Y6EUN0)
  IMP + H2O = 5-formamido-1-(5-phospho-D-ribosyl)imidazole-4-carboxamide [RHEA:18445]
  (6R)-10-formyltetrahydrofolate + 5-amino-1-(5-phospho-beta-D-ribosyl)imidazole-4-carboxamide = 5-formamido-1-(5-phospho-D-ribosyl)imidazole-4-carboxamide + (6S)-5,6,7,8-tetrahydrofolate [RHEA:22192]

Sub-pathway: N(1)-(5-phospho-D-ribosyl)glycinamide from 5-phospho-alpha-D-ribose 1-diphosphate
Step 1 of 2: amidophosphoribosyltransferase (EC 2.4.2.14). Genes: purF (SAMN06295984_0140, A0A1Y6E7M2)
  5-phospho-beta-D-ribosylamine + L-glutamate + diphosphate = 5-phospho-alpha-D-ribose 1-diphosphate + L-glutamine + H2O [RHEA:14905]
Step 2 of 2: phosphoribosylamine--glycine ligase (EC 6.3.4.13). Genes: purD (SAMN06295984_1231, A0A1Y6EST5)
  5-phospho-beta-D-ribosylamine + glycine + ATP = N(1)-(5-phospho-beta-D-ribosyl)glycinamide + ADP + phosphate + H(+) [RHEA:17453]

Sub-pathway: N(2)-formyl-N(1)-(5-phospho-D-ribosyl)glycinamide from N(1)-(5-phospho-D-ribosyl)glycinamide (10-formyl THF route)
Step 1 of 1: phosphoribosylglycinamide formyltransferase 1 (EC 2.1.2.2). Genes: purN (SAMN06295984_0669, A0A1Y6EHN2)
  N(1)-(5-phospho-beta-D-ribosyl)glycinamide + (6R)-10-formyltetrahydrofolate = N(2)-formyl-N(1)-(5-phospho-beta-D-ribosyl)glycinamide + (6S)-5,6,7,8-tetrahydrofolate + H(+) [RHEA:15053]

Sub-pathway: N(2)-formyl-N(1)-(5-phospho-D-ribosyl)glycinamide from N(1)-(5-phospho-D-ribosyl)glycinamide (formate route)
Step 1 of 1: phosphoribosylglycinamide formyltransferase 2 (EC 6.3.1.21). Genes: purT (SAMN06295984_0805, A0A1Y6EQ07)
  N(1)-(5-phospho-beta-D-ribosyl)glycinamide + formate + ATP = N(2)-formyl-N(1)-(5-phospho-beta-D-ribosyl)glycinamide + ADP + phosphate + H(+) [RHEA:24829]

Sub-pathway: 5-amino-1-(5-phospho-D-ribosyl)imidazole from N(2)-formyl-N(1)-(5-phospho-D-ribosyl)glycinamide
Step 1 of 2: phosphoribosylformylglycinamidine synthase (EC 6.3.5.3). Genes: purS (SAMN06295984_1067, A0A1Y6EWM5), purL (SAMN06295984_2283, A0A1Y6FUL9)
  N(2)-formyl-N(1)-(5-phospho-beta-D-ribosyl)glycinamide + L-glutamine + ATP + H2O = 2-formamido-N(1)-(5-O-phospho-beta-D-ribosyl)acetamidine + L-glutamate + ADP + phosphate + H(+) [RHEA:17129]
Step 1 of 2: phosphoribosylformylglycinamidine synthase (EC 6.3.5.3); glutaminase (EC 3.5.1.2). Genes: purQ (SAMN06295984_1066, A0A1Y6EQ05)
  N(2)-formyl-N(1)-(5-phospho-beta-D-ribosyl)glycinamide + L-glutamine + ATP + H2O = 2-formamido-N(1)-(5-O-phospho-beta-D-ribosyl)acetamidine + L-glutamate + ADP + phosphate + H(+) [RHEA:17129]
  L-glutamine + H2O = L-glutamate + NH4(+) [RHEA:15889]
Step 2 of 2: phosphoribosylformylglycinamidine cyclo-ligase (EC 6.3.3.1). Genes: purM (SAMN06295984_0668, A0A1Y6ENN0)
  2-formamido-N(1)-(5-O-phospho-beta-D-ribosyl)acetamidine + ATP = 5-amino-1-(5-phospho-beta-D-ribosyl)imidazole + ADP + phosphate + H(+) [RHEA:23032]

Sub-pathway: 5-amino-1-(5-phospho-D-ribosyl)imidazole-4-carboxylate from 5-amino-1-(5-phospho-D-ribosyl)imidazole (N5-CAIR route)
Step 1 of 2: 5-(carboxyamino)imidazole ribonucleotide synthase (EC 6.3.4.18). Genes: purK (SAMN06295984_1173, A0A1Y6EQT9)
  5-amino-1-(5-phospho-beta-D-ribosyl)imidazole + hydrogencarbonate + ATP = 5-carboxyamino-1-(5-phospho-D-ribosyl)imidazole + ADP + phosphate + 2 H(+) [RHEA:19317]
Step 2 of 2: 5-(carboxyamino)imidazole ribonucleotide mutase (EC 5.4.99.18). Genes: purE (SAMN06295984_1172, A0A1Y6EXR1)
  5-carboxyamino-1-(5-phospho-D-ribosyl)imidazole + H(+) = 5-amino-1-(5-phospho-D-ribosyl)imidazole-4-carboxylate [RHEA:13193]

Sub-pathway: 5-amino-1-(5-phospho-D-ribosyl)imidazole-4-carboxamide from 5-amino-1-(5-phospho-D-ribosyl)imidazole-4-carboxylate
Step 1 of 2: phosphoribosylaminoimidazolesuccinocarboxamide synthase (EC 6.3.2.6). Genes: purC (SAMN06295984_2191, A0A1Y6FW21)
  5-amino-1-(5-phospho-D-ribosyl)imidazole-4-carboxylate + L-aspartate + ATP = (2S)-2-[5-amino-1-(5-phospho-beta-D-ribosyl)imidazole-4-carboxamido]succinate + ADP + phosphate + 2 H(+) [RHEA:22628]
Step 2 of 2: adenylosuccinate lyase (EC 4.3.2.2). Genes: SAMN06295984_3074 (A0A1Y6FV21)
  N(6)-(1,2-dicarboxyethyl)-AMP = fumarate + AMP [RHEA:16853]
  (2S)-2-[5-amino-1-(5-phospho-beta-D-ribosyl)imidazole-4-carboxamido]succinate = 5-amino-1-(5-phospho-beta-D-ribosyl)imidazole-4-carboxamide + fumarate [RHEA:23920]

Sub-pathway: formate from 10-formyl-5,6,7,8-tetrahydrofolate
Step 1 of 1: formyltetrahydrofolate deformylase (EC 3.5.1.10). Genes: purU (SAMN06295984_0931, A0A1Y6EMP8)
  (6R)-10-formyltetrahydrofolate + H2O = (6S)-5,6,7,8-tetrahydrofolate + formate + H(+) [RHEA:19833]
